Protoheme biosynthesis in Scophthalmus maximus

Class: Porphyrin-containing compound metabolism. Proteins placed by automatic annotation (unreviewed entries).

Sub-pathway: protoheme from protoporphyrin-IX
Step 1 of 1: protoporphyrin ferrochelatase (EC 4.98.1.1). Genes: SMAX5B_003025 (A0A2U9CE81)
  heme b + 2 H(+) = protoporphyrin IX + Fe(2+) [RHEA:22584]
